Pathway: Valine, leucine and isoleucine degradation - Cololabis saira (Pacific saury)
KEGG pathway csai00280
Organism: Cololabis saira (Pacific saury) (Eukaryotes > Animals > Fishes > other Teleostei)
Genes are placed on KEGG's reference pathway by orthology. The organism may not use every step.
Class: Metabolism > Amino acid metabolism

Leucine degradation, leucine => acetoacetate + acetyl-CoA (module M00036, complete in this genome)
Step 1: L-Leucine <=> 4-Methyl-2-oxopentanoate. L-Leucine + 2-Oxoglutarate <=> 4-Methyl-2-oxopentanoate + L-Glutamate (R01090, EC 2.6.1.42). Catalysed by branched-chain amino acid aminotransferase: bcat2 (133422658), bcat1 (133424488).
Step 2: 4-Methyl-2-oxopentanoate + Enzyme N6-(lipoyl)lysine => [Dihydrolipoyllysine-residue (2-methylpropanoyl)transferase] S-(3-methylbutanoyl)dihydrolipoyllysine. 4-Methyl-2-oxopentanoate + Thiamin diphosphate <=> 3-Methyl-1-hydroxybutyl-ThPP + CO2 (R07601, EC 1.2.4.4). Catalysed by 2-oxoisovalerate dehydrogenase E1 component subunit alpha: bckdha (133441980); 2-oxoisovalerate dehydrogenase E1 component subunit beta: bckdhb (133440884). Then: 3-Methyl-1-hydroxybutyl-ThPP + Enzyme N6-(lipoyl)lysine <=> [Dihydrolipoyllysine-residue (2-methylpropanoyl)transferase] S-(3-methylbutanoyl)dihydrolipoyllysine + Thiamin diphosphate (R07602, EC 1.2.4.4). Catalysed by 2-oxoisovalerate dehydrogenase E1 component subunit alpha: bckdha; 2-oxoisovalerate dehydrogenase E1 component subunit beta: bckdhb.
Step 3: [Dihydrolipoyllysine-residue (2-methylpropanoyl)transferase] S-(3-methylbutanoyl)dihydrolipoyllysine => 3-Methylbutanoyl-CoA + Enzyme N6-(dihydrolipoyl)lysine. 3-Methylbutanoyl-CoA + Enzyme N6-(dihydrolipoyl)lysine <=> CoA + [Dihydrolipoyllysine-residue (2-methylpropanoyl)transferase] S-(3-methylbutanoyl)dihydrolipoyllysine (R04097, EC 2.3.1.168). Catalysed by 2-oxoisovalerate dehydrogenase E2 component (dihydrolipoyl transacylase): dbt (133458322).
Step 4: Enzyme N6-(dihydrolipoyl)lysine => Enzyme N6-(lipoyl)lysine. Enzyme N6-(dihydrolipoyl)lysine + NAD+ <=> Enzyme N6-(lipoyl)lysine + NADH + H+ (R07618, EC 1.8.1.4). Catalysed by dihydrolipoyl dehydrogenase: dldh (133444788).
Step 5: From the product of step 3: 3-Methylbutanoyl-CoA => 3-Methylcrotonyl-CoA. 3-Methylbutanoyl-CoA + FAD <=> 3-Methylcrotonyl-CoA + FADH2 (R04095, EC 1.3.8.4, 1.3.8.7). Catalysed by acyl-CoA dehydrogenase: acadm (133452550); isovaleryl-CoA dehydrogenase: ivd (133462563).
Step 6: 3-Methylcrotonyl-CoA => 3-Methylglutaconyl-CoA. ATP + 3-Methylcrotonyl-CoA + HCO3- <=> ADP + Orthophosphate + 3-Methylglutaconyl-CoA (R04138, EC 6.4.1.4). Catalysed by 3-methylcrotonyl-CoA carboxylase alpha subunit: mccc1 (133458581); 3-methylcrotonyl-CoA carboxylase beta subunit: 133458569.
Step 7: 3-Methylglutaconyl-CoA <=> (S)-3-Hydroxy-3-methylglutaryl-CoA. (S)-3-Hydroxy-3-methylglutaryl-CoA <=> 3-Methylglutaconyl-CoA + H2O (R02085, EC 4.2.1.18). Catalysed by methylglutaconyl-CoA hydratase: auh (133455474).
Step 8: (S)-3-Hydroxy-3-methylglutaryl-CoA => Acetoacetate. (S)-3-Hydroxy-3-methylglutaryl-CoA <=> Acetyl-CoA + Acetoacetate (R01360, EC 4.1.3.4). Catalysed by hydroxymethylglutaryl-CoA lyase: hmgcl (133461901), hmgcll1 (133463589).

Propanoyl-CoA metabolism, propanoyl-CoA => succinyl-CoA (module M00741, complete in this genome)
Step 1: Propanoyl-CoA => (S)-Methylmalonyl-CoA. ATP + Propanoyl-CoA + HCO3- <=> ADP + Orthophosphate + (S)-Methylmalonyl-CoA (R01859, EC 6.4.1.3). Catalysed by propionyl-CoA carboxylase alpha subunit: pcca (133463370); propionyl-CoA carboxylase beta subunit: pccb (133462556).
Step 2: (S)-Methylmalonyl-CoA <=> (R)-Methylmalonyl-CoA. (R)-Methylmalonyl-CoA <=> (S)-Methylmalonyl-CoA (R02765, EC 5.1.99.1). Catalysed by methylmalonyl-CoA/ethylmalonyl-CoA epimerase: 133420478, 133461298.
Step 3: (R)-Methylmalonyl-CoA <=> Succinyl-CoA (R00833, EC 5.4.99.2). Catalysed by methylmalonyl-CoA mutase: mmut (133464759).

Further reactions
  3-Methyl-2-oxobutanoic acid + Thiamin diphosphate => 2-Methyl-1-hydroxypropyl-ThPP. 3-Methyl-2-oxobutanoic acid + Thiamin diphosphate <=> 2-Methyl-1-hydroxypropyl-ThPP + CO2 (R07599, EC 1.2.4.4). Catalysed by 2-oxoisovalerate dehydrogenase E1 component subunit alpha: bckdha; 2-oxoisovalerate dehydrogenase E1 component subunit beta: bckdhb.
  2-Methyl-1-hydroxypropyl-ThPP + Enzyme N6-(lipoyl)lysine <=> [Dihydrolipoyllysine-residue (2-methylpropanoyl)transferase] S-(2-methylpropanoyl)dihydrolipoyllysine + Thiamin diphosphate (R07600, EC 1.2.4.4). Catalysed by 2-oxoisovalerate dehydrogenase E1 component subunit alpha: bckdha; 2-oxoisovalerate dehydrogenase E1 component subunit beta: bckdhb.
  (S)-3-Methyl-2-oxopentanoic acid + Thiamin diphosphate => 2-Methyl-1-hydroxybutyl-ThPP. (S)-3-Methyl-2-oxopentanoic acid + Thiamin diphosphate <=> 2-Methyl-1-hydroxybutyl-ThPP + CO2 (R07603, EC 1.2.4.4). Catalysed by 2-oxoisovalerate dehydrogenase E1 component subunit alpha: bckdha; 2-oxoisovalerate dehydrogenase E1 component subunit beta: bckdhb.
  Enzyme N6-(lipoyl)lysine + 2-Methyl-1-hydroxybutyl-ThPP => [Dihydrolipoyllysine-residue (2-methylpropanoyl)transferase] S-(2-methylbutanoyl)dihydrolipoyllysine + Thiamin diphosphate. 2-Methyl-1-hydroxybutyl-ThPP + Enzyme N6-(lipoyl)lysine <=> [Dihydrolipoyllysine-residue (2-methylpropanoyl)transferase] S-(2-methylbutanoyl)dihydrolipoyllysine + Thiamin diphosphate (R07604, EC 1.2.4.4). Catalysed by 2-oxoisovalerate dehydrogenase E1 component subunit alpha: bckdha; 2-oxoisovalerate dehydrogenase E1 component subunit beta: bckdhb.
  [Dihydrolipoyllysine-residue (2-methylpropanoyl)transferase] S-(2-methylbutanoyl)dihydrolipoyllysine => (S)-2-Methylbutanoyl-CoA + Enzyme N6-(dihydrolipoyl)lysine. (S)-2-Methylbutanoyl-CoA + Enzyme N6-(dihydrolipoyl)lysine <=> CoA + [Dihydrolipoyllysine-residue (2-methylpropanoyl)transferase] S-(2-methylbutanoyl)dihydrolipoyllysine (R03174, EC 2.3.1.168). Catalysed by 2-oxoisovalerate dehydrogenase E2 component (dihydrolipoyl transacylase): dbt.
  (S)-2-Methylbutanoyl-CoA => 2-Methylbut-2-enoyl-CoA. (S)-2-Methylbutanoyl-CoA + Acceptor <=> 2-Methylbut-2-enoyl-CoA + Reduced acceptor (R03172, EC 1.3.8.1, 1.3.8.5, 1.3.8.7). Catalysed by butyryl-CoA dehydrogenase: acads (133455157); acyl-CoA dehydrogenase: acadm; short-chain 2-methylacyl-CoA dehydrogenase: acadsb (133418866).
  2-Methylbut-2-enoyl-CoA => (2S,3S)-3-Hydroxy-2-methylbutanoyl-CoA. (2S,3S)-3-Hydroxy-2-methylbutanoyl-CoA <=> 2-Methylbut-2-enoyl-CoA + H2O (R04204, EC 4.2.1.17). Catalysed by enoyl-CoA hydratase: echs1 (133463788); enoyl-CoA hydratase / 3-hydroxyacyl-CoA dehydrogenase / 3,2-trans-enoyl-CoA isomerase: ehhadh (133446002); enoyl-CoA hydratase / long-chain 3-hydroxyacyl-CoA dehydrogenase: hadhab (133462898).
  (2S,3S)-3-Hydroxy-2-methylbutanoyl-CoA <=> 2-Methylacetoacetyl-CoA. (2S,3S)-3-Hydroxy-2-methylbutanoyl-CoA + NAD+ <=> 2-Methylacetoacetyl-CoA + NADH + H+ (R04203, EC 1.1.1.178, 1.1.1.35). Catalysed by 3-hydroxyacyl-CoA dehydrogenase: hadh (133439892); enoyl-CoA hydratase / 3-hydroxyacyl-CoA dehydrogenase / 3,2-trans-enoyl-CoA isomerase: ehhadh; 3-hydroxyacyl-CoA dehydrogenase / 3-hydroxy-2-methylbutyryl-CoA dehydrogenase: hsd17b10 (133456220).
  2-Methylacetoacetyl-CoA => Propanoyl-CoA + Acetyl-CoA. Propanoyl-CoA + Acetyl-CoA <=> CoA + 2-Methylacetoacetyl-CoA (R00927, EC 2.3.1.16). Catalysed by acetyl-CoA acyltransferase 2: acaa2 (133451127); acetyl-CoA acyltransferase: hadhb (133418559); acetyl-CoA acyltransferase 1: acaa1 (133446073).
  Acetyl-CoA <=> Acetoacetyl-CoA. 2 Acetyl-CoA <=> CoA + Acetoacetyl-CoA (R00238, EC 2.3.1.16, 2.3.1.9). Catalysed by acetyl-CoA C-acetyltransferase: acat1 (133459871), acat2 (133464481); acetyl-CoA acyltransferase 2: acaa2; acetyl-CoA acyltransferase: hadhb; acetyl-CoA acyltransferase 1: acaa1.
  Acetyl-CoA + Acetoacetyl-CoA => (S)-3-Hydroxy-3-methylglutaryl-CoA. (S)-3-Hydroxy-3-methylglutaryl-CoA + CoA <=> Acetyl-CoA + H2O + Acetoacetyl-CoA (R01978, EC 2.3.3.10). Catalysed by hydroxymethylglutaryl-CoA synthase: hmgcs1 (133455546).
  [Dihydrolipoyllysine-residue (2-methylpropanoyl)transferase] S-(2-methylpropanoyl)dihydrolipoyllysine => 2-Methylpropanoyl-CoA + Enzyme N6-(dihydrolipoyl)lysine. 2-Methylpropanoyl-CoA + Enzyme N6-(dihydrolipoyl)lysine <=> CoA + [Dihydrolipoyllysine-residue (2-methylpropanoyl)transferase] S-(2-methylpropanoyl)dihydrolipoyllysine (R02662, EC 2.3.1.168). Catalysed by 2-oxoisovalerate dehydrogenase E2 component (dihydrolipoyl transacylase): dbt.
  2-Methylpropanoyl-CoA => 2-Methylprop-2-enoyl-CoA. 2-Methylpropanoyl-CoA + Acceptor <=> 2-Methylprop-2-enoyl-CoA + Reduced acceptor (R02661, EC 1.3.8.1, 1.3.8.5, 1.3.8.7, 1.3.99.-). Catalysed by butyryl-CoA dehydrogenase: acads; acyl-CoA dehydrogenase: acadm; short-chain 2-methylacyl-CoA dehydrogenase: acadsb; isobutyryl-CoA dehydrogenase: acad8 (133441849).
  2-Methylprop-2-enoyl-CoA => (S)-3-Hydroxyisobutyryl-CoA. 2-Methylprop-2-enoyl-CoA + H2O <=> (S)-3-Hydroxyisobutyryl-CoA (R04224, EC 4.2.1.17). Catalysed by enoyl-CoA hydratase: echs1; enoyl-CoA hydratase / 3-hydroxyacyl-CoA dehydrogenase / 3,2-trans-enoyl-CoA isomerase: ehhadh; enoyl-CoA hydratase / long-chain 3-hydroxyacyl-CoA dehydrogenase: hadhab.
  (S)-3-Hydroxyisobutyryl-CoA => (S)-3-Hydroxyisobutyrate. (S)-3-Hydroxyisobutyryl-CoA + H2O <=> CoA + (S)-3-Hydroxyisobutyrate (R05064, EC 3.1.2.4). Catalysed by 3-hydroxyisobutyryl-CoA hydrolase: hibch (133446491).
  (S)-3-Hydroxyisobutyrate <=> (S)-Methylmalonate semialdehyde. (S)-3-Hydroxyisobutyrate + NAD+ <=> (S)-Methylmalonate semialdehyde + NADH + H+ (R05066, EC 1.1.1.31). Catalysed by 3-hydroxyisobutyrate dehydrogenase: hibadhb (133440973), hibadha (133461634).
  (S)-Methylmalonate semialdehyde => Methylmalonate. (S)-Methylmalonate semialdehyde + NAD+ + H2O <=> Methylmalonate + NADH + H+ (R03869, EC 1.2.1.3). Catalysed by aldehyde dehydrogenase (NAD+): 133424587, 133424906, 133442209, aldh3a2b (133459594); aldehyde dehydrogenase family 9 member A1: aldh9a1b (133453074), 133457960; aldehyde dehydrogenase family 7 member A1: 133457811, 133458463.
  Methylmalonate => (R)-Methylmalonyl-CoA. Methylmalonate + CoA + ATP <=> (R)-Methylmalonyl-CoA + AMP + Diphosphate (R03383, EC 6.2.1.-). Catalysed by malonyl-CoA/methylmalonyl-CoA synthetase: acsf3 (133461187).
  (S)-Methylmalonate semialdehyde => Methylmalonate. Methylmalonate + Hydrogen peroxide <=> (S)-Methylmalonate semialdehyde + Oxygen + H2O (R03871, EC 1.2.3.1). Catalysed by aldehyde oxidase: aox6 (133425360).
  3-Methylcrotonyl-CoA <=> 3-Hydroxyisovaleryl-CoA. 3-Hydroxyisovaleryl-CoA <=> 3-Methylcrotonyl-CoA + H2O (R04137, EC 4.2.1.17). Catalysed by enoyl-CoA hydratase: echs1; enoyl-CoA hydratase / 3-hydroxyacyl-CoA dehydrogenase / 3,2-trans-enoyl-CoA isomerase: ehhadh; enoyl-CoA hydratase / long-chain 3-hydroxyacyl-CoA dehydrogenase: hadhab.
  Acetoacetate <=> Acetoacetyl-CoA. Succinyl-CoA + Acetoacetate <=> Succinate + Acetoacetyl-CoA (R00410, EC 2.8.3.5). Catalysed by 3-oxoacid CoA-transferase: oxct1a (133450607).
  Acetoacetate => Acetoacetyl-CoA. ATP + Acetoacetate + CoA <=> AMP + Diphosphate + Acetoacetyl-CoA (R01357, EC 6.2.1.16). Catalysed by acetoacetyl-CoA synthetase: aacs (133450727).
  L-Valine <=> 3-Methyl-2-oxobutanoic acid. L-Valine + 2-Oxoglutarate <=> 3-Methyl-2-oxobutanoic acid + L-Glutamate (R01214, EC 2.6.1.42). Catalysed by branched-chain amino acid aminotransferase: bcat2, bcat1.
  (R)-3-Amino-2-methylpropanoate <=> 2-Methyl-3-oxopropanoate. (R)-3-Amino-2-methylpropanoate + Pyruvate <=> 2-Methyl-3-oxopropanoate + L-Alanine (R02050, EC 2.6.1.40). Catalysed by alanine-glyoxylate transaminase / (R)-3-amino-2-methylpropionate-pyruvate transaminase: 133454923, 133454924.
  2-Methyl-3-oxopropanoate => Propanoyl-CoA. 2-Methyl-3-oxopropanoate + CoA + NAD+ <=> Propanoyl-CoA + CO2 + NADH + H+ (R00922, EC 1.2.1.27). Catalysed by malonate-semialdehyde dehydrogenase (acetylating) / methylmalonate-semialdehyde dehydrogenase: aldh6a1 (133462522), 133464697.
  L-Isoleucine => (S)-3-Methyl-2-oxopentanoic acid. L-Isoleucine + H2O + Oxygen <=> (S)-3-Methyl-2-oxopentanoic acid + Ammonia + Hydrogen peroxide (R02197, EC 1.4.3.2). Catalysed by L-amino-acid oxidase: 133420292, 133420404, 133420938, 133420939, il4i1 (133442223).
  L-Isoleucine <=> (S)-3-Methyl-2-oxopentanoic acid. L-Isoleucine + 2-Oxoglutarate <=> (S)-3-Methyl-2-oxopentanoic acid + L-Glutamate (R02199, EC 2.6.1.42). Catalysed by branched-chain amino acid aminotransferase: bcat2, bcat1.
  L-3-Aminoisobutanoate <=> (S)-Methylmalonate semialdehyde. L-3-Aminoisobutanoate + 2-Oxoglutarate <=> (S)-Methylmalonate semialdehyde + L-Glutamate (R04188, EC 2.6.1.22). Catalysed by 4-aminobutyrate aminotransferase / (S)-3-amino-2-methylpropionate transaminase: abat (133422785).

Modules complete in this genome
  Leucine degradation, leucine => acetoacetate + acetyl-CoA (M00036)
  Propanoyl-CoA metabolism, propanoyl-CoA => succinyl-CoA (M00741)
